Organism: Homo sapiens
Evidence: text mining, prediction, high-throughput screens or automatic expansion of pathway diagrams; not curated as such by hand

Text-mined or predicted regulation:
Transcription factors without a cited paper, each regulates transcription of [this gene product]: CEBPA, CTCF, GATA2, GATA3, HNF4A, MITF, PRDM14, STAT1 [PAZAR, DoRothEA confidence D]; FOXA1 [ENCODE-proximal, PAZAR, DoRothEA confidence D]; FOXA2, RAD21 [ENCODE-proximal]

Intercellular roles and location: intracellular

Target: CPSF4L
Identifier: A6NMK7
Protein name: Putative cleavage and polyadenylation specificity factor subunit 4-like protein